MapMan bin: Lipid metabolism > glycerolipid metabolism > glycerolipid degradation > glycerol metabolism > glycerol kinase
Species: Beta vulgaris subsp. vulgaris
Database: MapMan bin assignment (MapMan store resource 534)
Identifier: 5.2.10.3.2
Parent bin: Lipid metabolism > glycerolipid metabolism > glycerolipid degradation > glycerol metabolism

Genes assigned to this bin (1):
- bv9_219450_uuik
